A KEGG organism pathway
Organism: Corynebacterium uterequi (Prokaryotes > Bacteria > Actinomycetota > Corynebacterium)
The steps and any description are KEGG's general ones. This genome's genes are matched to them by orthology.

Reactions:
* Succinate + Quinone => Fumarate + Hydroquinone. Quinone + Succinate <=> Hydroquinone + Fumarate (R02164, EC 1.3.5.1). Catalysed by succinate dehydrogenase flavoprotein subunit: sdhA (CUTER_01115); succinate dehydrogenase iron-sulfur subunit: CUTER_01120; succinate dehydrogenase cytochrome b subunit: sdhC (CUTER_01110).
* Ubiquinone + NADH + H+ => Ubiquinol + NAD+. Ubiquinone + NADH + H+ + 4 H+ <=> Ubiquinol + NAD+ + 4 H+ (R11945, EC 7.1.1.2). Catalysed by NADH-quinone oxidoreductase subunit A: nuoA (CUTER_03055); NADH-quinone oxidoreductase subunit B: nuoB (CUTER_03060); NADH-quinone oxidoreductase subunit C: nuoC (CUTER_03065); NADH-quinone oxidoreductase subunit D: nuoD (CUTER_03070); NADH-quinone oxidoreductase subunit E: nuoE (CUTER_03075); NADH-quinone oxidoreductase subunit F: nuoF (CUTER_03080); NADH-quinone oxidoreductase subunit G: nuoG (CUTER_03085); NADH-quinone oxidoreductase subunit H: nuoH (CUTER_03090); NADH-quinone oxidoreductase subunit I: nuoI (CUTER_03095); NADH-quinone oxidoreductase subunit J: CUTER_03100; NADH-quinone oxidoreductase subunit K: CUTER_03105; NADH-quinone oxidoreductase subunit L: CUTER_03110; NADH-quinone oxidoreductase subunit M: nuoM (CUTER_03115); NADH-quinone oxidoreductase subunit N: CUTER_03120.

Other genes on the map:
* ndh (CUTER_05335): NADH dehydrogenase, FAD-containing subunit [K03885; EC 1.6.5.9]
* qcrA (CUTER_07515): Rieske Fe-S protein [K03890; EC 7.1.1.8]
* qcrB (CUTER_07510): cytochrome b subunit of the bc complex [K03891; EC 7.1.1.8]
* qcrC (CUTER_07520): cytochrome c, mono- and diheme variants family [K03889; EC 7.1.1.8]
* ctaB (CUTER_05795): protoheme IX farnesyltransferase [K02257; EC 2.5.1.141]
* ctaF (CUTER_07530): Cytochrome c oxidase subunit IV [K27109; EC 7.1.1.9]
* ctaE (CUTER_07525): heme/copper-type cytochrome/quinol oxidase, subunit 3 [K02276; EC 7.1.1.9]
* ctaD (CUTER_08905): cytochrome c oxidase, subunit I [K02274; EC 7.1.1.9]
* ctaC (CUTER_07535): heme/copper-type cytochrome/quinol oxidases, subunit 2 [K02275; EC 7.1.1.9]
* ctaA (CUTER_05785): cytochrome oxidase assembly protein [K02259; EC 1.17.99.9]
* atpA (CUTER_04465): proton translocating ATP synthase, F1 alpha subunit [K02111; EC 7.1.2.2, 7.2.2.1]
* atpD (CUTER_04475): ATP synthase, F1 beta subunit [K02112; EC 7.1.2.2, 7.2.2.1]
* atpG (CUTER_04470): ATP synthase, F1 gamma subunit [K02115]
* atpH (CUTER_04460): ATP synthase F1 subcomplex delta subunit [K02113]
* CUTER_04480: ATP synthase, F1 epsilon subunit [K02114]
* atpB (CUTER_04445): F0F1-type ATP synthase, alpha subunit [K02108]
* CUTER_04455: ATP synthase F0 subcomplex B subunit [K02109]
* CUTER_04450: ATP synthase F0 subcomplex C subunit [K02110]
* ppa (CUTER_09570): inorganic pyrophosphatase [K01507; EC 3.6.1.1]
* ppk2A (CUTER_03595): polyphosphate kinase 2 [K22468; EC 2.7.4.34]
* CUTER_09590: polyphosphate kinase 2 [K22468; EC 2.7.4.34]

Name of this pathway: Oxidative phosphorylation - Corynebacterium uterequi
KEGG pathway cut00190
Class: Metabolism > Energy metabolism

Modules complete in this genome:
* NADH:quinone oxidoreductase, prokaryotes (M00144)
* Cytochrome bc1 complex respiratory unit (M00151)
* Cytochrome c oxidase, prokaryotes (M00155)
* F-type ATPase, prokaryotes and chloroplasts (M00157)
